# Cytoskeleton organisation > plastid movement > motility factor (CHUP)

Organism: Spirodela polyrhiza
Source: MapMan bin assignment (MapMan store resource 545)

Genes assigned to this bin (1):
- spipo14g0037800

Identifier: 20.5.1
Parent bin: Cytoskeleton organisation > plastid movement
